Organism: Oryza alta
Source: MapMan bin assignment (PLAZA 5.0)

Serine C-palmitoyltransferase complex (17):
GWHGAZTO001562 GWHGAZTO006754 GWHGAZTO006755 GWHGAZTO006756 GWHGAZTO007486 GWHGAZTO012167 GWHGAZTO021344 GWHGAZTO023136 GWHGAZTO043578 GWHGAZTO043586 GWHGAZTO059082 GWHGAZTO059083 GWHGAZTO059084 GWHGAZTO060148 GWHGAZTO064181 GWHGAZTO072953 GWHGAZTO080162

Delta-8 desaturase (2):
GWHGAZTO097328, GWHGAZTO050892

Fatty acid 2-hydroxylase (3):
GWHGAZTO026976, GWHGAZTO076849, GWHGAZTO015997

Ceramide glucosyltransferase (2):
GWHGAZTO058835, GWHGAZTO006510

Ceramide kinase (2):
GWHGAZTO071527, GWHGAZTO019877

Glycosylinositol phosphorylceramide (GIPC) (15):
GWHGAZTO005985, GWHGAZTO019581, GWHGAZTO026028, GWHGAZTO030490, GWHGAZTO033776, GWHGAZTO035151, GWHGAZTO058290, GWHGAZTO071252, GWHGAZTO073458, GWHGAZTO075975, GWHGAZTO080152, GWHGAZTO082718, GWHGAZTO084076, GWHGAZTO084885, GWHGAZTO089162

Serine C-palmitoyltransferase regulator (6):
GWHGAZTO080624, GWHGAZTO043653, GWHGAZTO091167, GWHGAZTO030954, GWHGAZTO071703, GWHGAZTO020040

Ketosphinganine reductase (2):
GWHGAZTO020298, GWHGAZTO071933

Sphingobase hydroxylase (8):
GWHGAZTO004216, GWHGAZTO020769, GWHGAZTO037641, GWHGAZTO045150, GWHGAZTO056541, GWHGAZTO072392, GWHGAZTO086479, GWHGAZTO092660

Delta-4 desaturase (2):
GWHGAZTO019717, GWHGAZTO071383

Ceramide synthase (7):
GWHGAZTO001659, GWHGAZTO019223, GWHGAZTO020571, GWHGAZTO023232, GWHGAZTO070834, GWHGAZTO072206, GWHGAZTO097527

Sphingosine transfer protein (5):
GWHGAZTO026281 GWHGAZTO027011 GWHGAZTO049735 GWHGAZTO076220 GWHGAZTO076893

Sphingoid long-chain base kinase (6):
GWHGAZTO030711, GWHGAZTO061708, GWHGAZTO046778, GWHGAZTO080354, GWHGAZTO009392, GWHGAZTO093573

Sphingoid long-chain base phosphate phosphatase (2):
GWHGAZTO027217 GWHGAZTO077080

MapMan bin: Lipid metabolism > sphingolipid biosynthesis
Identifier: 5.4
Parent bin: Lipid metabolism
Child terms with annotated genes: Lipid metabolism > sphingolipid biosynthesis > serine C-palmitoyltransferase complex (17); Lipid metabolism > sphingolipid biosynthesis > delta-8 sphingolipid desaturase (SLD) (2); Lipid metabolism > sphingolipid biosynthesis > sphingolipid fatty acid 2-hydroxylase (FAH) (3); Lipid metabolism > sphingolipid biosynthesis > ceramide glucosyltransferase (GCS) (2); Lipid metabolism > sphingolipid biosynthesis > ceramide kinase (2); Lipid metabolism > sphingolipid biosynthesis > glycosylinositol phosphorylceramide (GIPC) biosynthesis (15); Lipid metabolism > sphingolipid biosynthesis > serine C-palmitoyltransferase regulator (ORM) (6); Lipid metabolism > sphingolipid biosynthesis > ketosphinganine reductase (TSC10) (2); Lipid metabolism > sphingolipid biosynthesis > sphingobase hydroxylase (SBH) (8); Lipid metabolism > sphingolipid biosynthesis > delta-4 sphingolipid desaturase (DSD) (2); Lipid metabolism > sphingolipid biosynthesis > ceramide synthase (LOH) (7); Lipid metabolism > sphingolipid biosynthesis > sphingosine transfer protein (5); Lipid metabolism > sphingolipid biosynthesis > sphingoid long-chain base kinase (6); Lipid metabolism > sphingolipid biosynthesis > sphingoid long-chain base phosphate phosphatase (2)
